FoF1-type ATP synthase in Fructobacillus americanaquae KI3 B9

Genome GCF_024029775.1 (Bacilli); 7 of 12 orthologous groups present.

- AtpA, FoF1-type ATP synthase, alpha subunit (COG0056; EC 7.1.2.2): M3M36_RS04070 (WP_252773344.1, 504 aa)
  ATP + H2O + 4 H(+)(in) = ADP + phosphate + 5 H(+)(out)
- AtpD, FoF1-type ATP synthase, beta subunit (COG0055; EC 7.1.2.2): M3M36_RS04080 (WP_252773346.1, 466 aa)
  ATP + H2O + 4 H(+)(in) = ADP + phosphate + 5 H(+)(out)
- AtpG, FoF1-type ATP synthase, gamma subunit (COG0224; EC 7.1.2.2): M3M36_RS04075 (WP_252773345.1, 303 aa)
  ATP + H2O + 4 H(+)(in) = ADP + phosphate + 5 H(+)(out)
- AtpH, FoF1-type ATP synthase, delta subunit (COG0712; EC 7.1.2.2): M3M36_RS04065 (WP_252773343.1, 180 aa)
  ATP + H2O + 4 H(+)(in) = ADP + phosphate + 5 H(+)(out)
- AtpC, FoF1-type ATP synthase, epsilon subunit (COG0355; EC 7.1.2.2): M3M36_RS04085 (WP_252773347.1, 147 aa)
  ATP + H2O + 4 H(+)(in) = ADP + phosphate + 5 H(+)(out)
- AtpB, FoF1-type ATP synthase, membrane subunit a (COG0356; EC 7.1.2.2): M3M36_RS04050 (WP_252773341.1, 240 aa)
  ATP + H2O + 4 H(+)(in) = ADP + phosphate + 5 H(+)(out)
- AtpF, FoF1-type ATP synthase, membrane subunit b or b' (COG0711; EC 7.1.2.2): M3M36_RS04060 (WP_252773342.1, 169 aa)
  ATP + H2O + 4 H(+)(in) = ADP + phosphate + 5 H(+)(out)
Not found in this genome: AtpE (COG0636), AtpI (COG3312), AtpZ (COG5336), Atp1 (COG5756), AtpR (COG5757)
